Phosphatidylinositol phosphate biosynthesis in Callipepla squamata

Class: Phospholipid metabolism. Proteins placed by automatic annotation (unreviewed entries).

Member: phosphatidylinositol-4,5-bisphosphate 3-kinase (EC 2.7.1.153). Genes: ASZ78_008196 (A0A226MDE6)
  a 1,2-diacyl-sn-glycero-3-phospho-(1D-myo-inositol-4,5-bisphosphate) + ATP = a 1,2-diacyl-sn-glycero-3-phospho-(1D-myo-inositol-3,4,5-trisphosphate) + ADP + H(+) [RHEA:21292]
Member: phosphatidylinositol-4,5-bisphosphate 3-kinase (EC 2.7.1.153); non-specific serine/threonine protein kinase (EC 2.7.11.1); phosphatidylinositol 3-kinase (EC 2.7.1.137); phosphatidylinositol-4-phosphate 3-kinase (EC 2.7.1.154). Genes: ASZ78_007448 (A0A226MYY4)
  a 1,2-diacyl-sn-glycero-3-phospho-(1D-myo-inositol-4,5-bisphosphate) + ATP = a 1,2-diacyl-sn-glycero-3-phospho-(1D-myo-inositol-3,4,5-trisphosphate) + ADP + H(+) [RHEA:21292]
  L-seryl-[protein] + ATP = O-phospho-L-seryl-[protein] + ADP + H(+) [RHEA:17989]
  a 1,2-diacyl-sn-glycero-3-phospho-(1D-myo-inositol) + ATP = a 1,2-diacyl-sn-glycero-3-phospho-(1D-myo-inositol-3-phosphate) + ADP + H(+) [RHEA:12709]
  a 1,2-diacyl-sn-glycero-3-phospho-(1D-myo-inositol 4-phosphate) + ATP = a 1,2-diacyl-sn-glycero-3-phospho-(1D-myo-inositol-3,4-bisphosphate) + ADP + H(+) [RHEA:18373]
Member: phosphatidylinositol-4,5-bisphosphate 3-kinase (EC 2.7.1.153); non-specific serine/threonine protein kinase (EC 2.7.11.1); phosphatidylinositol 3-kinase (EC 2.7.1.137). Genes: ASZ78_008174 (A0A226NAP4)
  a 1,2-diacyl-sn-glycero-3-phospho-(1D-myo-inositol-4,5-bisphosphate) + ATP = a 1,2-diacyl-sn-glycero-3-phospho-(1D-myo-inositol-3,4,5-trisphosphate) + ADP + H(+) [RHEA:21292]
  L-seryl-[protein] + ATP = O-phospho-L-seryl-[protein] + ADP + H(+) [RHEA:17989]
  a 1,2-diacyl-sn-glycero-3-phospho-(1D-myo-inositol) + ATP = a 1,2-diacyl-sn-glycero-3-phospho-(1D-myo-inositol-3-phosphate) + ADP + H(+) [RHEA:12709]
  1-octadecanoyl-2-(5Z,8Z,11Z,14Z)-eicosatetraenoyl-sn-glycero-3-phospho-1D-myo-inositol 4,5-bisphosphate + ATP = 1-octadecanoyl-2-(5Z,8Z,11Z,14Z-eicosatetraenoyl)-sn-glycero-3-phospho-(1D-myo-inositol 3,4,5-triphosphate) + ADP + H(+) [RHEA:43396]
  1,2-dioctanoyl-sn-glycero-3-phospho-(1D-myo-inositol-4,5-bisphosphate) + ATP = 1,2-dioctanoyl-sn-glycero-3-phospho-(1D-myo-inositol-3,4,5-trisphosphate) + ADP + H(+) [RHEA:55632]
Member: phosphatidylinositol-4,5-bisphosphate 3-kinase (EC 2.7.1.153); non-specific serine/threonine protein kinase (EC 2.7.11.1). Genes: ASZ78_003642 (A0A226MTN5)
  a 1,2-diacyl-sn-glycero-3-phospho-(1D-myo-inositol-4,5-bisphosphate) + ATP = a 1,2-diacyl-sn-glycero-3-phospho-(1D-myo-inositol-3,4,5-trisphosphate) + ADP + H(+) [RHEA:21292]
  L-seryl-[protein] + ATP = O-phospho-L-seryl-[protein] + ADP + H(+) [RHEA:17989]
  1-octadecanoyl-2-(5Z,8Z,11Z,14Z)-eicosatetraenoyl-sn-glycero-3-phospho-1D-myo-inositol 4,5-bisphosphate + ATP = 1-octadecanoyl-2-(5Z,8Z,11Z,14Z-eicosatetraenoyl)-sn-glycero-3-phospho-(1D-myo-inositol 3,4,5-triphosphate) + ADP + H(+) [RHEA:43396]
